Proline biosynthesis in Natronococcus occultus SP4

Genome GCF_000328685.1 (Euryarchaeota); 1 of 4 orthologous groups present.

- OCDMu, Ornithine cyclodeaminase (COG2423; EC 4.3.1.12): NATOC_RS07780 (WP_015320880.1, 328 aa), NATOC_RS12075 (WP_015321732.1, 330 aa), NATOC_RS17280 (WP_015322763.1, 332 aa)
  L-ornithine = L-proline + NH4(+)
Not found in this genome: ProB (COG0263), ProA (COG0014), ProC (COG0345)
